A KEGG organism pathway
Organism: Drosophila hydei (Eukaryotes > Animals > Insects > Diptera)
Derived from the reference map by orthology, which does not show that the pathway is active here.

[Reaction sequence 1]
1. Dolichyl phosphate => N-Acetyl-D-glucosaminyldiphosphodolichol. UDP-N-acetyl-alpha-D-glucosamine + Dolichyl phosphate <=> UMP + N-Acetyl-D-glucosaminyldiphosphodolichol (R05969, EC 2.7.8.15). Catalysed by UDP-N-acetylglucosamine--dolichyl-phosphate N-acetylglucosaminephosphotransferase: Alg7 (111605528).
2. N-Acetyl-D-glucosaminyldiphosphodolichol => N,N'-Chitobiosyldiphosphodolichol. UDP-N-acetyl-D-glucosamine + N-Acetyl-D-glucosaminyldiphosphodolichol <=> UDP + N,N'-Chitobiosyldiphosphodolichol (R05970, EC 2.4.1.141). Catalysed by beta-1,4-N-acetylglucosaminyltransferase: Alg13 (111601405); beta-1,4-N-acetylglucosaminyltransferase: Alg14 (111596820).
3. N,N'-Chitobiosyldiphosphodolichol => (GlcNAc)2 (Man)1 (PP-Dol)1. GDP-D-mannose + N,N'-Chitobiosyldiphosphodolichol <=> GDP + G00003 (R05972, EC 2.4.1.142). Catalysed by beta-1,4-mannosyltransferase: Alg1 (111601361).
4. (GlcNAc)2 (Man)1 (PP-Dol)1 => (GlcNAc)2 (Man)2 (PP-Dol)1. GDP-D-mannose + G00003 <=> GDP + G00004 (R05973, EC 2.4.1.132). Catalysed by alpha-1,3/alpha-1,6-mannosyltransferase: Alg2 (111591933).
5. (GlcNAc)2 (Man)2 (PP-Dol)1 => (GlcNAc)2 (Man)3 (PP-Dol)1. GDP-D-mannose + G00004 <=> GDP + G00005 (R06238, EC 2.4.1.257). Catalysed by alpha-1,3/alpha-1,6-mannosyltransferase: Alg2.
6. (GlcNAc)2 (Man)3 (PP-Dol)1 => (GlcNAc)2 (Man)4 (PP-Dol)1. G00005 + GDP-D-mannose <=> G10526 + GDP (R06127, EC 2.4.1.131). Catalysed by alpha-1,2-mannosyltransferase: Alg11 (111592333).
7. (GlcNAc)2 (Man)4 (PP-Dol)1 => (GlcNAc)2 (Man)5 (PP-Dol)1. G10526 + GDP-D-mannose <=> G00006 + GDP (R06128, EC 2.4.1.131). Catalysed by alpha-1,2-mannosyltransferase: Alg11.
8. (GlcNAc)2 (Man)5 (PP-Dol)1 => (GlcNAc)2 (Man)6 (PP-Dol)1. Dolichyl phosphate D-mannose + G00006 <=> Dolichyl phosphate + G10595 (R06258, EC 2.4.1.258). Catalysed by alpha-1,3-mannosyltransferase: Alg3 (111599911).
9. (GlcNAc)2 (Man)6 (PP-Dol)1 => (GlcNAc)2 (Man)7 (PP-Dol)1. Dolichyl phosphate D-mannose + G10595 <=> Dolichyl phosphate + G10596 (R06259, EC 2.4.1.259). Catalysed by alpha-1,2-mannosyltransferase: Alg9 (111598532).
10. (GlcNAc)2 (Man)7 (PP-Dol)1 => (GlcNAc)2 (Man)8 (PP-Dol)1. Dolichyl phosphate D-mannose + G10596 <=> Dolichyl phosphate + G10597 (R06260, EC 2.4.1.260). Catalysed by alpha-1,6-mannosyltransferase: Alg12 (111602790).
11. (GlcNAc)2 (Man)8 (PP-Dol)1 => (GlcNAc)2 (Man)9 (PP-Dol)1. Dolichyl phosphate D-mannose + G10597 <=> Dolichyl phosphate + G00007 (R06261, EC 2.4.1.261). Catalysed by alpha-1,2-mannosyltransferase: Alg9.
12. From the substrate of step 1: Dolichyl phosphate => Dolichyl beta-D-glucosyl phosphate. UDP-glucose + Dolichyl phosphate <=> UDP + Dolichyl beta-D-glucosyl phosphate (R01005, EC 2.4.1.117). Catalysed by dolichyl-phosphate beta-glucosyltransferase: 111596218, 115483203.
13. Dolichyl beta-D-glucosyl phosphate + (GlcNAc)2 (Man)9 (PP-Dol)1 => (Glc)1 (GlcNAc)2 (Man)9 (PP-Dol)1. Dolichyl D-glucosyl phosphate + G00007 <=> Dolichyl phosphate + G10598 (R06262, EC 2.4.1.267). Catalysed by alpha-1,3-glucosyltransferase: gny (111596648).
14. (Glc)1 (GlcNAc)2 (Man)9 (PP-Dol)1 => (Glc)2 (GlcNAc)2 (Man)9 (PP-Dol)1. Dolichyl D-glucosyl phosphate + G10598 <=> Dolichyl phosphate + G10599 (R06263, EC 2.4.1.265). Catalysed by alpha-1,3-glucosyltransferase: xit (111598875).
15. (Glc)2 (GlcNAc)2 (Man)9 (PP-Dol)1 => (Glc)3 (GlcNAc)2 (Man)9 (PP-Dol)1. Dolichyl D-glucosyl phosphate + G10599 <=> Dolichyl phosphate + G00008 (R06264, EC 2.4.1.256). Catalysed by alpha-1,2-glucosyltransferase: Alg10 (111604477).

[Reaction sequence 2]
1. (Glc)3 (GlcNAc)2 (Man)9 (Asn)1 => (Glc)2 (GlcNAc)2 (Man)9 (Asn)1. H2O + G00009 <=> beta-D-Glucose + G00171 (R05979, EC 3.2.1.106). Catalysed by mannosyl-oligosaccharide glucosidase: GCS1 (111603188).
2. (Glc)2 (GlcNAc)2 (Man)9 (Asn)1 => (Glc)1 (GlcNAc)2 (Man)9 (Asn)1. H2O + G00171 <=> D-Glucose + G00010 (R05980, EC 3.2.1.207). Catalysed by mannosyl-oligosaccharide alpha-1,3-glucosidase: GCS2alpha (111602420).
3. (Glc)1 (GlcNAc)2 (Man)9 (Asn)1 => (GlcNAc)2 (Man)9 (Asn)1. H2O + G00010 <=> D-Glucose + G00011 (R05981, EC 3.2.1.207). Catalysed by mannosyl-oligosaccharide alpha-1,3-glucosidase: GCS2alpha.
4. (GlcNAc)2 (Man)9 (Asn)1 => (GlcNAc)2 (Man)8 (Asn)1. H2O + G00011 <=> D-Mannose + G10694 (R06722, EC 3.2.1.209). Catalysed by endoplasmic reticulum Man9GlcNAc2 1,2-alpha-mannosidase: alpha-Man-Ib (111599442).
5. (GlcNAc)2 (Man)8 (Asn)1 => (GlcNAc)2 (Man)5 (Asn)1. G10694 + 3 H2O <=> G00012 + 3 D-Mannose (R12479, EC 3.2.1.113). Catalysed by mannosyl-oligosaccharide alpha-1,2-mannosidase: alpha-Man-Ia (111593076).

[Further reactions]
(GlcNAc)3 (Man)5 (Asn)1 => (GlcNAc)3 (Man)3 (Asn)1. G00013 + 2 H2O <=> G00014 + 2 alpha-D-Mannose (R05984, EC 3.2.1.114). Catalysed by alpha-mannosidase II: alpha-Man-IIa (111593673).
(GlcNAc)3 (Man)3 (Asn)1 => (GlcNAc)4 (Man)3 (Asn)1. UDP-N-acetyl-D-glucosamine + G00014 <=> UDP + G00015 (R05985, EC 2.4.1.143). Catalysed by alpha-1,6-mannosyl-glycoprotein beta-1,2-N-acetylglucosaminyltransferase: Mgat2 (111596410), 111599480.
(GlcNAc)4 (Man)3 (Asn)1 => (GlcNAc)5 (Man)3 (Asn)1. UDP-N-acetyl-D-glucosamine + G00015 <=> UDP + G00019 (R05986, EC 2.4.1.144). Catalysed by beta-1,4-mannosyl-glycoprotein beta-1,4-N-acetylglucosaminyltransferase: 111605527.
(GlcNAc)4 (Man)3 (Asn)1 => Core fucose. GDP-L-fucose + G00015 <=> GDP + Core fucose (R05988, EC 2.4.1.68). Catalysed by glycoprotein 6-alpha-L-fucosyltransferase: FucT6 (111605113).
(Glc)3 (GlcNAc)2 (Man)9 (PP-Dol)1 + Protein asparagine => Dolichyl diphosphate + (Glc)3 (GlcNAc)2 (Man)9 (Asn)1. Protein asparagine + G00008 <=> Dolichyl diphosphate + G00009 (R05976, EC 2.4.99.18). Catalysed by dolichyl-diphosphooligosaccharide---protein glycosyltransferase: Stt3A (111594079), Stt3B (111600814); dolichyl-diphosphooligosaccharide---protein glycosyltransferase subunit 1 (ribophorin I): 111603914; dolichyl-diphosphooligosaccharide---protein glycosyltransferase subunit 2 (ribophorin II): OstDelta (111605354); dolichyl-diphosphooligosaccharide---protein glycosyltransferase subunit DAD1/OST2: Dad1 (111598948); dolichyl-diphosphooligosaccharide---protein glycosyltransferase subunit DDOST/WBP1: Ost48 (111596805); dolichyl-diphosphooligosaccharide---protein glycosyltransferase subunit MAGT1/TUSC3: Ostgamma (111596225); oligosaccharyltransferase complex subunit OSTC: 111599381; transmembrane protein 258: kud (111594885); dolichyl-diphosphooligosaccharide--protein glycosyltransferase subunit KCP2: 111598496.
Dolichol => Dolichyl phosphate. CTP + Dolichol <=> CDP + Dolichyl phosphate (R01018, EC 2.7.1.108). Catalysed by dolichol kinase: Dolk (111593566).
GDP-mannose + Dolichyl phosphate => Dolichyl phosphate D-mannose. GDP-mannose + Dolichyl phosphate <=> GDP + Dolichyl phosphate D-mannose (R01009, EC 2.4.1.83). Catalysed by dolichol-phosphate mannosyltransferase: Dpm1 (111594100); dolichol phosphate-mannose biosynthesis regulatory protein: Dpm2 (111595303); dolichol-phosphate mannosyltransferase subunit 3: Dpm3 (111605546).
(GlcNAc)2 (Man)5 (Asn)1 => (GlcNAc)3 (Man)5 (Asn)1. UDP-N-acetyl-D-glucosamine + G00012 <=> UDP + G00013 (R05983, EC 2.4.1.101). Catalysed by alpha-1,3-mannosyl-glycoprotein beta-1,2-N-acetylglucosaminyltransferase: 111600729.
Polyprenol => Dolichol. Dolichol + NADP+ <=> Polyprenol + NADPH + H+ (R12299, EC 1.3.1.94). Catalysed by 3-oxo-5-alpha-steroid 4-dehydrogenase 3 / polyprenol reductase: 111596226.
ditrans,polycis-Polyprenal => Dolichal. Dolichal + NADP+ <=> ditrans,polycis-Polyprenal + NADPH + H+ (R13444, EC 1.3.1.94). Catalysed by 3-oxo-5-alpha-steroid 4-dehydrogenase 3 / polyprenol reductase: 111596226.

[Interactions and regulation (reference wiring, genes placed by orthology)]
alpha-Man-Ib is linked to alpha-Man-Ia (relation type not given).
alpha-Man-Ia is linked to 111600729 [MGAT1] (relation type not given).

[Other genes on the map]
Mgat4b (111595094): alpha-1,3-mannosyl-glycoprotein 4-beta-N-acetylglucosaminyltransferase
Mgat4a (115482734): alpha-1,3-mannosyl-glycoprotein 4-beta-N-acetylglucosaminyltransferase

Name of this pathway: N-Glycan biosynthesis - Drosophila hydei
KEGG pathway dhe00510
Class: Metabolism > Glycan biosynthesis and metabolism

[Modules complete in this genome]
N-glycan precursor biosynthesis (M00055)
N-glycosylation by oligosaccharyltransferase (M00072)
N-glycan precursor trimming (M00073)
